Lipid metabolism > glycerolipid biosynthesis > phosphatidate > endoplasmic reticulum phosphatidate biosynthesis
Vanilla planifolia, MapMan bin assignment (PLAZA 5.0)

Identifier: 5.2.1.2
Parent bin: Lipid metabolism > glycerolipid biosynthesis > phosphatidate
Child terms with annotated genes: Lipid metabolism > glycerolipid biosynthesis > phosphatidate > endoplasmic reticulum phosphatidate biosynthesis > NAD-dependent glycerol-3-phosphate dehydrogenase (2); Lipid metabolism > glycerolipid biosynthesis > phosphatidate > endoplasmic reticulum phosphatidate biosynthesis > glycerol-3-phosphate acyltransferase (GPAT4-8) (3); Lipid metabolism > glycerolipid biosynthesis > phosphatidate > endoplasmic reticulum phosphatidate biosynthesis > glycerol-3-phosphate acyltransferase (GPAT9) (3); Lipid metabolism > glycerolipid biosynthesis > phosphatidate > endoplasmic reticulum phosphatidate biosynthesis > lysophosphatidate acyltransferase (LPAT) (2)

Lipid metabolism > glycerolipid biosynthesis > phosphatidate > endoplasmic reticulum phosphatidate biosynthesis > NAD-dependent glycerol-3-phosphate dehydrogenase (2):
HPP92_000750, HPP92_001652

Lipid metabolism > glycerolipid biosynthesis > phosphatidate > endoplasmic reticulum phosphatidate biosynthesis > glycerol-3-phosphate acyltransferase (GPAT4-8) (3):
- HPP92_027776
- HPP92_019215
- HPP92_006632

Lipid metabolism > glycerolipid biosynthesis > phosphatidate > endoplasmic reticulum phosphatidate biosynthesis > glycerol-3-phosphate acyltransferase (GPAT9) (3):
HPP92_011715, HPP92_011716, HPP92_017619

Lipid metabolism > glycerolipid biosynthesis > phosphatidate > endoplasmic reticulum phosphatidate biosynthesis > lysophosphatidate acyltransferase (LPAT) (2):
- HPP92_007904
- HPP92_016840
